Pathway: Viral life cycle - HIV-1 - Streptococcus infantarius subsp. infantarius
KEGG pathway sif03250
Organism: Streptococcus infantarius subsp. infantarius (Prokaryotes > Bacteria > Bacilli > Streptococcus)
Genes are placed on KEGG's reference pathway by orthology. The organism may not use every step.
Class: Genetic Information Processing > Information processing in viruses

Genes:
* Sinf_1457: Peptidyl-prolyl cis-trans isomerase [K03767; EC 5.2.1.8]
